DNA damage response > nucleotide excision repair (NER) > multi-functional TFIIh complex > CAK kinase module
Setaria italica, MapMan bin assignment (PLAZA 5.0)

Identifier: 14.6.3.1
Parent bin: DNA damage response > nucleotide excision repair (NER) > multi-functional TFIIh complex
Child terms with annotated genes: DNA damage response > nucleotide excision repair (NER) > multi-functional TFIIh complex > CAK kinase module > scaffolding subunit TFB3 (1); DNA damage response > nucleotide excision repair (NER) > multi-functional TFIIh complex > CAK kinase module > cyclin subunit (1); DNA damage response > nucleotide excision repair (NER) > multi-functional TFIIh complex > CAK kinase module > cyclin-dependent kinase subunit (2)

DNA damage response > nucleotide excision repair (NER) > multi-functional TFIIh complex > CAK kinase module > scaffolding subunit TFB3 (1):
- Seita.4G057800

DNA damage response > nucleotide excision repair (NER) > multi-functional TFIIh complex > CAK kinase module > cyclin subunit (1):
Seita.9G100500

DNA damage response > nucleotide excision repair (NER) > multi-functional TFIIh complex > CAK kinase module > cyclin-dependent kinase subunit (2):
Seita.3G254700 Seita.3G254400
